Pathway: Chlorocyclohexane and chlorobenzene degradation - Nonomuraea coxensis
KEGG pathway ncx00361
Organism: Nonomuraea coxensis (Prokaryotes > Bacteria > Actinomycetota > Nonomuraea)
Derived from the reference map by orthology, which does not show that the pathway is active here.
Class: Metabolism > Xenobiotics biodegradation and metabolism

Reactions:
2-Chloromaleylacetate => 2-Maleylacetate. 2-Chloromaleylacetate + NADH <=> 2-Maleylacetate + NAD+ + Cl- (R05355, EC 1.3.1.32). Catalysed by maleylacetate reductase: tfdF (Nocox_40140).
1,3,4,6-Tetrachloro-1,4-cyclohexadiene => 2,4,5-Trichloro-2,5-cyclohexadiene-1-ol. 1,3,4,6-Tetrachloro-1,4-cyclohexadiene + H2O <=> 2,4,5-Trichloro-2,5-cyclohexadiene-1-ol + Hydrochloric acid (R05369, EC 3.8.1.5). Catalysed by haloalkane dehalogenase: dhaA1 (Nocox_05065), dhaA2 (Nocox_23480), dhmA2 (Nocox_31225).
2,4,5-Trichloro-2,5-cyclohexadiene-1-ol => 2,5-Dichloro-2,5-cyclohexadiene-1,4-diol. 2,4,5-Trichloro-2,5-cyclohexadiene-1-ol + H2O <=> 2,5-Dichloro-2,5-cyclohexadiene-1,4-diol + Hydrochloric acid (R05370, EC 3.8.1.5). Catalysed by haloalkane dehalogenase: dhaA1, dhaA2, dhmA2.
Benzene-1,2,4-triol => 2-Maleylacetate. Benzene-1,2,4-triol + Oxygen <=> 2-Maleylacetate (R03891, EC 1.13.11.37). Catalysed by hydroxyquinol 1,2-dioxygenase: npcC (Nocox_40145).
2,5-Dichloro-4-oxohex-2-enedioate => 2-Chloro-3-oxoadipate. 2,5-Dichloro-4-oxohex-2-enedioate + 2 NADH + 2 H+ <=> 2-Chloro-3-oxoadipate + Hydrochloric acid + 2 NAD+ (R06848, EC 1.3.1.32). Catalysed by maleylacetate reductase: tfdF.
Chloroacetic acid => Glycolate. Chloroacetic acid + H2O <=> Glycolate + Hydrochloric acid (R05287, EC 3.8.1.2, 3.8.1.3). Catalysed by 2-haloacid dehalogenase: dehH1 (Nocox_08970); haloacetate dehalogenase: Nocox_12255, Nocox_23245.
beta-1,2,3,4,5,6-Hexachlorocyclohexane => beta-2,3,4,5,6-Pentachlorocyclohexanol. beta-1,2,3,4,5,6-Hexachlorocyclohexane + H2O <=> beta-2,3,4,5,6-Pentachlorocyclohexanol + Hydrochloric acid (R07669, EC 3.8.1.5). Catalysed by haloalkane dehalogenase: dhaA1, dhaA2, dhmA2.
beta-2,3,4,5,6-Pentachlorocyclohexanol => beta-2,3,5,6-Tetrachloro-1,4-cyclohexanediol. beta-2,3,4,5,6-Pentachlorocyclohexanol + H2O <=> beta-2,3,5,6-Tetrachloro-1,4-cyclohexanediol + Hydrochloric acid (R07670, EC 3.8.1.5). Catalysed by haloalkane dehalogenase: dhaA1, dhaA2, dhmA2.
2,3,5-Trichloromaleylacetate => 2,4-Dichloro-3-oxoadipate. 2,3,5-Trichloromaleylacetate + 2 NADH + 2 H+ <=> 2,4-Dichloro-3-oxoadipate + 2 NAD+ + Hydrochloric acid (R09137, EC 1.3.1.32). Catalysed by maleylacetate reductase: tfdF.
2,3,5-Trichloromaleylacetate => 2,4-Dichloro-3-oxoadipate. 2,3,5-Trichloromaleylacetate + 2 NADPH + 2 H+ <=> 2,4-Dichloro-3-oxoadipate + 2 NADP+ + Hydrochloric acid (R09138, EC 1.3.1.32). Catalysed by maleylacetate reductase: tfdF.
